Pathway: Non-homologous end-joining - Paracoccus alcaliphilus
KEGG pathway palp03450
Organism: Paracoccus alcaliphilus (Prokaryotes > Bacteria > Alphaproteobacteria > Paracoccus)
Genes are placed on KEGG's reference pathway by orthology. The organism may not use every step.
Class: Genetic Information Processing > Replication and repair

Nonhomologous end joining (NHEJ) eliminates DNA double-strand breaks (DSBs) by direct ligation. NHEJ involves binding of the KU heterodimer to double-stranded DNA ends, recruitment of DNA-PKcs (MRX complex in yeast), processing of ends, and recruitment of the DNA ligase IV (LIG4)-XRCC4 complex, which brings about ligation. A recent study shows that bacteria accomplish NHEJ using just two proteins (Ku and DNA ligase), whereas eukaryotes require many factors. NHEJ repairs DSBs at all stages of the cell cycle, bringing about the ligation of two DNA DSBs without the need for sequence homology, and so is error-prone.

## Genes
ligD (JHW40_03240): DNA ligase D [K01971; EC 6.5.1.1]
ligD (JHW40_21935): DNA ligase D [K01971; EC 6.5.1.1]
JHW40_03245: Ku protein [K10979]
